Incretin synthesis, secretion, and inactivation

Organism: Dictyostelium discoideum
Source: Reactome R-DDI-400508; GO: peptide hormone processing (GO:0016486)

Inferred computationally, by protein orthology, from the curated human pathway; names of forms and residue numbers follow that pathway's proteins.

PMID: 17498508, 19074620, 17263764

Parent pathway: Peptide hormone metabolism
Child pathways:
- Synthesis, secretion, and inactivation of Glucagon-like Peptide-1 (GLP-1)

Members (sub-pathways included) (1): DDB_G0281415